Pathway: Fructose and mannose metabolism - Oncorhynchus tshawytscha (Chinook salmon)
KEGG pathway otw00051
Organism: Oncorhynchus tshawytscha (Chinook salmon) (Eukaryotes > Animals > Fishes > other Teleostei)
The steps and any description are KEGG's general ones. This genome's genes are matched to them by orthology.
Class: Metabolism > Carbohydrate metabolism

[GDP-Man biosynthesis, Man => GDP-Man (module M01015, complete in this genome)]
(1) D-Mannose => D-Mannose 6-phosphate. ATP + D-Mannose <=> ADP + D-Mannose 6-phosphate (R01326, EC 2.7.1.1). Catalysed by hexokinase: 112224663, 112248649, hk1 (112257180), hkdc1 (112257193), 112257904, 112262692, 112265239.
(2) D-Mannose 6-phosphate <=> D-Mannose 1-phosphate (R01818, EC 5.4.2.8). Catalysed by phosphomannomutase: 112226165, 112258801, pmm2 (121845499).
(3) D-Mannose 1-phosphate => GDP-mannose. GTP + D-Mannose 1-phosphate <=> Diphosphate + GDP-mannose (R00885, EC 2.7.7.13). Catalysed by mannose-1-phosphate guanylyltransferase: 112225154, 112235477, gmppb (112255087).

[GDP-L-Fuc biosynthesis, GDP-Man => GDP-L-Fuc (module M01016, complete in this genome)]
(1) GDP-mannose => GDP-4-dehydro-6-deoxy-D-mannose. GDP-mannose <=> GDP-4-dehydro-6-deoxy-D-mannose + H2O (R00888, EC 4.2.1.47). Catalysed by GDPmannose 4,6-dehydratase: gmds (112251306).
(2) GDP-4-dehydro-6-deoxy-D-mannose => GDP-L-fucose. GDP-L-fucose + NADP+ <=> GDP-4-dehydro-6-deoxy-D-mannose + NADPH + H+ (R05692, EC 1.1.1.271). Catalysed by GDP-L-fucose synthase: 112237902, 112242386, 112250041, 112251300.

[Further reactions]
* D-Fructose 6-phosphate <=> D-Mannose 6-phosphate. D-Mannose 6-phosphate <=> D-Fructose 6-phosphate (R00772, EC 5.3.1.8). Catalysed by mannose-6-phosphate isomerase: mpi (112218286).
* D-Fructose => D-Fructose 6-phosphate. ATP + D-Fructose <=> ADP + D-Fructose 6-phosphate (R00760, EC 2.7.1.1). Catalysed by hexokinase: 112224663, 112248649, hk1, hkdc1, 112257904, 112262692, 112265239.
* D-Fructose 6-phosphate => D-Fructose 1,6-bisphosphate. ATP + D-Fructose 6-phosphate <=> ADP + D-Fructose 1,6-bisphosphate (R00756, EC 2.7.1.11). Catalysed by 6-phosphofructokinase 1: 112215241, pfkpa (112215578), pfkmb (112217659), 112221653, pfkla (112225685), 112226989, 112254591, 112260420.
* D-Fructose 1,6-bisphosphate => D-Fructose 6-phosphate. D-Fructose 1,6-bisphosphate + H2O <=> D-Fructose 6-phosphate + Orthophosphate (R00762, EC 3.1.3.11). Catalysed by fructose-1,6-bisphosphatase I: fbp1a (112239102), 112246230, 112249407, 112257426.
* D-Fructose 1,6-bisphosphate <=> D-Glyceraldehyde 3-phosphate. D-Fructose 1,6-bisphosphate <=> Glycerone phosphate + D-Glyceraldehyde 3-phosphate (R01068, EC 4.1.2.13). Catalysed by fructose-bisphosphate aldolase, class I: 112220781, aldoab (112223836), 112224074, aldocb (112231468), 112252008, aldoaa (112252017), 112256106, 112265524, 112267093.
* D-Glyceraldehyde 3-phosphate <=> Glycerone phosphate (R01015, EC 5.3.1.1). Catalysed by triosephosphate isomerase (TIM): 112223111, 112233277, 112246553, 112264816.
* beta-D-Fructose 2,6-bisphosphate => D-Fructose 6-phosphate. beta-D-Fructose 2,6-bisphosphate + H2O <=> D-Fructose 6-phosphate + Orthophosphate (R00763, EC 3.1.3.46). Catalysed by 6-phosphofructo-2-kinase / fructose-2,6-biphosphatase 3: pfkfb3 (112214259), 112216937; fructose-2,6-bisphosphatase: tigarb (112214222), tigara (112218785); 6-phosphofructo-2-kinase / fructose-2,6-biphosphatase 1: 112214479, 112216313, 112221771; 6-phosphofructo-2-kinase / fructose-2,6-biphosphatase 2: 112216118, 112218684, pfkfb2a (112221976), 112254464; 6-phosphofructo-2-kinase / fructose-2,6-biphosphatase 4: pfkfb4b (112217315), 112219450, 112254409, 112254629.
* D-Fructose => D-Fructose 1-phosphate. ATP + D-Fructose <=> ADP + D-Fructose 1-phosphate (R00866, EC 2.7.1.3). Catalysed by ketohexokinase: khk (112262142).
* D-Fructose 1-phosphate <=> Glycerone phosphate + D-Glyceraldehyde (R02568, EC 4.1.2.13). Catalysed by fructose-bisphosphate aldolase, class I: 112220781, aldoab, 112224074, aldocb, 112252008, aldoaa, 112256106, 112265524, 112267093.
* D-Glyceraldehyde => D-Glyceraldehyde 3-phosphate. ATP + D-Glyceraldehyde <=> ADP + D-Glyceraldehyde 3-phosphate (R01059, EC 2.7.1.28). Catalysed by triose/dihydroxyacetone kinase / FAD-AMP lyase (cyclizing): tkfc (112239034).
* beta-D-Fructose 2,6-bisphosphate => beta-D-Fructose 6-phosphate. beta-D-Fructose 2,6-bisphosphate + H2O <=> beta-D-Fructose 6-phosphate + Orthophosphate (R02731, EC 3.1.3.46). Catalysed by 6-phosphofructo-2-kinase / fructose-2,6-biphosphatase 3: pfkfb3, 112216937; fructose-2,6-bisphosphatase: tigarb, tigara.
* D-Sorbitol <=> D-Fructose. D-Sorbitol + NAD+ <=> D-Fructose + NADH + H+ (R00875, EC 1.1.1.14). Catalysed by L-iditol 2-dehydrogenase: 112235722, sord (112249134).
* D-Sorbitol <=> alpha-D-Glucose. D-Sorbitol + NADP+ <=> alpha-D-Glucose + NADPH + H+ (R01787, EC 1.1.1.21). Catalysed by aldehyde reductase: 112214368, 112217159.
* alpha-D-Glucose <=> D-Fructose (R00878, EC 5.3.1.5). Catalysed by xylose isomerase: 112222524.
* L-Fucose => L-Fucose 1-phosphate. ATP + L-Fucose <=> ADP + L-Fucose 1-phosphate (R03161, EC 2.7.1.52). Catalysed by fucokinase: fcsk (112218386).
* L-Fucose 1-phosphate <=> GDP-L-fucose. GTP + L-Fucose 1-phosphate <=> Diphosphate + GDP-L-fucose (R01951, EC 2.7.7.30). Catalysed by fucose-1-phosphate guanylyltransferase: fpgt (112250652).
* L-Fucose => L-Fucono-1,5-lactone. L-Fucose + NAD+ <=> L-Fucono-1,5-lactone + NADH + H+ (R08926, EC 1.1.1.122). Catalysed by D-threo-aldose 1-dehydrogenase: 112234086, 112237353.
* L-Fuconate => 2-Dehydro-3-deoxy-L-fuconate. L-Fuconate <=> 2-Dehydro-3-deoxy-L-fuconate + H2O (R03688, EC 4.2.1.68). Catalysed by L-fuconate dehydratase: enosf1 (112215655).
* alpha-L-Fucopyranose <=> beta-L-Fucopyranose (R10764, EC 5.1.3.29). Catalysed by L-fucose mutarotase: fuom (112252752).

[Compounds on the reference map, across all species]
D-Fructose 6-phosphate; D-Fructose; GDP-mannose; Glycerone phosphate; D-Glyceraldehyde 3-phosphate; D-Mannose; (S)-Lactate; L-Sorbose; alpha-D-Glucose; D-Mannose 6-phosphate; GDP-L-fucose; D-Fructose 1,6-bisphosphate; Mannitol; (S)-Lactaldehyde; Mannan; L-Rhamnose; D-Glyceraldehyde; D-Mannose 1-phosphate; D-Mannitol 1-phosphate; beta-D-Fructose 2,6-bisphosphate; D-Sorbitol; L-Rhamnulose; GDP-D-mannuronate; L-Fucose; D-Fructose 1-phosphate; Sorbitol 6-phosphate; L-Fuculose 1-phosphate; L-Rhamnulose 1-phosphate; GDP-4-dehydro-6-deoxy-D-mannose; Fructan; D-Allose; L-Fuconate; L-Fuculose; (Alginate)n; L-Rhamnonate; L-Rhamnofuranose; 1,4-beta-D-Mannan; Sorbose 1-phosphate; D-Allose 6-phosphate; GDP-6-deoxy-D-talose; L-Fucose 1-phosphate; L-Rhamnono-1,4-lactone; GDP-6-deoxy-D-mannose; beta-D-Fructose 2-phosphate; 2-Dehydro-3-deoxy-L-fuconate; 2-Dehydro-3-deoxy-L-rhamnonate; (beta-D-Mannuronate)n; Oligouronide with 4-deoxy-alpha-L-erythro-hex-4-enopyranuronosyl group; ADP-mannose; 2-(alpha-D-Mannosyl)-3-phosphoglycerate; 2-O-(alpha-D-Mannosyl)-D-glycerate; L-Fucono-1,5-lactone; D-Allulose 6-phosphate; 2,4-Diketo-3-deoxy-L-fuconate; alpha-L-Fucopyranose; beta-L-Fucopyranose

[Modules complete in this genome]
* GDP-L-Fuc biosynthesis, GDP-Man => GDP-L-Fuc (M01016)
* GDP-Man biosynthesis, Man => GDP-Man (M01015)
* GDP-Man biosynthesis, Fru-6P => GDP-Man (M01000)

[Related pathways]
* Glycolysis / Gluconeogenesis; Galactose metabolism; Ascorbate and aldarate metabolism; N-Glycan biosynthesis; Amino sugar and nucleotide sugar metabolism; Pyruvate metabolism
